A KEGG organism pathway
Organism: Octopus sinensis (East Asian common octopus) (Eukaryotes > Animals > other Protostomes > Mollusks) (part 1 of 2)
Derived from the reference map by orthology, which does not show that the pathway is active here.

Genes:
115208787: U1 spliceosomal RNA [K14276]
115208788: U1 spliceosomal RNA [K14276]
115209978: U1 spliceosomal RNA [K14276]
115209979: U1 spliceosomal RNA [K14276]
115211293: U1 spliceosomal RNA [K14276]
115212433: U1 spliceosomal RNA [K14276]
115214543: U1 spliceosomal RNA [K14276]
115215324: U1 spliceosomal RNA [K14276]
115218707: U1 spliceosomal RNA [K14276]
115218709: U1 spliceosomal RNA [K14276]
115219582: U1 spliceosomal RNA [K14276]
115219863: U1 spliceosomal RNA [K14276]
115219867: U1 spliceosomal RNA [K14276]
115220022: U1 spliceosomal RNA [K14276]
115220024: U1 spliceosomal RNA [K14276]
115220025: U1 spliceosomal RNA [K14276]
115220026: U1 spliceosomal RNA [K14276]
115220027: U1 spliceosomal RNA [K14276]
115220030: U1 spliceosomal RNA [K14276]
115220031: U1 spliceosomal RNA [K14276]
115220032: U1 spliceosomal RNA [K14276]
115220033: U1 spliceosomal RNA [K14276]
115220034: U1 spliceosomal RNA [K14276]
115220036: U1 spliceosomal RNA [K14276]
115220037: U1 spliceosomal RNA [K14276]
115220038: U1 spliceosomal RNA [K14276]
115220092: U1 spliceosomal RNA [K14276]
115220093: U1 spliceosomal RNA [K14276]
115220094: U1 spliceosomal RNA [K14276]
115220095: U1 spliceosomal RNA [K14276]
115220096: U1 spliceosomal RNA [K14276]
115220098: U1 spliceosomal RNA [K14276]
115220099: U1 spliceosomal RNA [K14276]
115220100: U1 spliceosomal RNA [K14276]
115220102: U1 spliceosomal RNA [K14276]
115220103: U1 spliceosomal RNA [K14276]
115221874: U1 spliceosomal RNA [K14276]
115221875: U1 spliceosomal RNA [K14276]
115221877: U1 spliceosomal RNA [K14276]
115221878: U1 spliceosomal RNA [K14276]
115225920: U1 spliceosomal RNA [K14276]
115228626: U1 spliceosomal RNA [K14276]
115229666: U1 spliceosomal RNA [K14276]
115229667: U1 spliceosomal RNA [K14276]
115230250: U1 spliceosomal RNA [K14276]
115230510: U1 spliceosomal RNA [K14276]
115208792: U2 spliceosomal RNA [K14277]
115208793: U2 spliceosomal RNA [K14277]
115208794: U2 spliceosomal RNA [K14277]
115208795: U2 spliceosomal RNA [K14277]
115208796: U2 spliceosomal RNA [K14277]
115208797: U2 spliceosomal RNA [K14277]
115208798: U2 spliceosomal RNA [K14277]
115209981: U2 spliceosomal RNA [K14277]
115209982: U2 spliceosomal RNA [K14277]
115209983: U2 spliceosomal RNA [K14277]
115209984: U2 spliceosomal RNA [K14277]
115209985: U2 spliceosomal RNA [K14277]
115209986: U2 spliceosomal RNA [K14277]
115209987: U2 spliceosomal RNA [K14277]
115209989: U2 spliceosomal RNA [K14277]
115209990: U2 spliceosomal RNA [K14277]
115209991: U2 spliceosomal RNA [K14277]
115209992: U2 spliceosomal RNA [K14277]
115209993: U2 spliceosomal RNA [K14277]
115209995: U2 spliceosomal RNA [K14277]
115209996: U2 spliceosomal RNA [K14277]
115209997: U2 spliceosomal RNA [K14277]
115209998: U2 spliceosomal RNA [K14277]
115211296: U2 spliceosomal RNA [K14277]
115211298: U2 spliceosomal RNA [K14277]
115211301: U2 spliceosomal RNA [K14277]
115211303: U2 spliceosomal RNA [K14277]
115211304: U2 spliceosomal RNA [K14277]
115211305: U2 spliceosomal RNA [K14277]
115212435: U2 spliceosomal RNA [K14277]
115212436: U2 spliceosomal RNA [K14277]
115212437: U2 spliceosomal RNA [K14277]
115212438: U2 spliceosomal RNA [K14277]
115212439: U2 spliceosomal RNA [K14277]
115213550: U2 spliceosomal RNA [K14277]
115213551: U2 spliceosomal RNA [K14277]
115213636: U2 spliceosomal RNA [K14277]
115213638: U2 spliceosomal RNA [K14277]
115213639: U2 spliceosomal RNA [K14277]
115213640: U2 spliceosomal RNA [K14277]
115213641: U2 spliceosomal RNA [K14277]
115214544: U2 spliceosomal RNA [K14277]
115214545: U2 spliceosomal RNA [K14277]
115214547: U2 spliceosomal RNA [K14277]
115214548: U2 spliceosomal RNA [K14277]
115214549: U2 spliceosomal RNA [K14277]
115214550: U2 spliceosomal RNA [K14277]
115214551: U2 spliceosomal RNA [K14277]
115214552: U2 spliceosomal RNA [K14277]
115214554: U2 spliceosomal RNA [K14277]
115214555: U2 spliceosomal RNA [K14277]
115214557: U2 spliceosomal RNA [K14277]
115214559: U2 spliceosomal RNA [K14277]
115214560: U2 spliceosomal RNA [K14277]
115214563: U2 spliceosomal RNA [K14277]
115215325: U2 spliceosomal RNA [K14277]
115215328: U2 spliceosomal RNA [K14277]
115216009: U2 spliceosomal RNA [K14277]
115216010: U2 spliceosomal RNA [K14277]
115216012: U2 spliceosomal RNA [K14277]
115216895: U2 spliceosomal RNA [K14277]
115216896: U2 spliceosomal RNA [K14277]
115216897: U2 spliceosomal RNA [K14277]
115216900: U2 spliceosomal RNA [K14277]
115216901: U2 spliceosomal RNA [K14277]
115217746: U2 spliceosomal RNA [K14277]
115217747: U2 spliceosomal RNA [K14277]
115217748: U2 spliceosomal RNA [K14277]
115217749: U2 spliceosomal RNA [K14277]
115218710: U2 spliceosomal RNA [K14277]
115219583: U2 spliceosomal RNA [K14277]
115219584: U2 spliceosomal RNA [K14277]
115219585: U2 spliceosomal RNA [K14277]
115219874: U2 spliceosomal RNA [K14277]
115219880: U2 spliceosomal RNA [K14277]
115219890: U2 spliceosomal RNA [K14277]
115219896: U2 spliceosomal RNA [K14277]
115219902: U2 spliceosomal RNA [K14277]
115219907: U2 spliceosomal RNA [K14277]
115220039: U2 spliceosomal RNA [K14277]
115220040: U2 spliceosomal RNA [K14277]
115220042: U2 spliceosomal RNA [K14277]
115220043: U2 spliceosomal RNA [K14277]
115220633: U2 spliceosomal RNA [K14277]
115220635: U2 spliceosomal RNA [K14277]
115221127: U2 spliceosomal RNA [K14277]
115221129: U2 spliceosomal RNA [K14277]
115221879: U2 spliceosomal RNA [K14277]
115221881: U2 spliceosomal RNA [K14277]
115222412: U2 spliceosomal RNA [K14277]
115222413: U2 spliceosomal RNA [K14277]
115222416: U2 spliceosomal RNA [K14277]
115222706: U2 spliceosomal RNA [K14277]
115223050: U2 spliceosomal RNA [K14277]
115223052: U2 spliceosomal RNA [K14277]
115223344: U2 spliceosomal RNA [K14277]
115223728: U2 spliceosomal RNA [K14277]
115223730: U2 spliceosomal RNA [K14277]
115223731: U2 spliceosomal RNA [K14277]
115223732: U2 spliceosomal RNA [K14277]
115224590: U2 spliceosomal RNA [K14277]
115224591: U2 spliceosomal RNA [K14277]
115224592: U2 spliceosomal RNA [K14277]
115224923: U2 spliceosomal RNA [K14277]
115225516: U2 spliceosomal RNA [K14277]
115226817: U2 spliceosomal RNA [K14277]
115226818: U2 spliceosomal RNA [K14277]
115227038: U2 spliceosomal RNA [K14277]
115227228: U2 spliceosomal RNA [K14277]
115227834: U2 spliceosomal RNA [K14277]
115227835: U2 spliceosomal RNA [K14277]
115228187: U2 spliceosomal RNA [K14277]
115228306: U2 spliceosomal RNA [K14277]
115228664: U2 spliceosomal RNA [K14277]
115229668: U2 spliceosomal RNA [K14277]
115229676: U2 spliceosomal RNA [K14277]
115229678: U2 spliceosomal RNA [K14277]
115229942: U2 spliceosomal RNA [K14277]
115230260: U2 spliceosomal RNA [K14277]
115230449: U2 spliceosomal RNA [K14277]
115230480: U2 spliceosomal RNA [K14277]
115231053: U2 spliceosomal RNA [K14277]
115231177: U2 spliceosomal RNA [K14277]
115231457: U2 spliceosomal RNA [K14277]
115231458: U2 spliceosomal RNA [K14277]
115231623: U2 spliceosomal RNA [K14277]
115231711: U2 spliceosomal RNA [K14277]
115231831: U2 spliceosomal RNA [K14277]
115232218: U2 spliceosomal RNA [K14277]
115211309: U4 spliceosomal RNA [K14278]
115211310: U4 spliceosomal RNA [K14278]
115211311: U4 spliceosomal RNA [K14278]
115211312: U4 spliceosomal RNA [K14278]
115211313: U4 spliceosomal RNA [K14278]
115211314: U4 spliceosomal RNA [K14278]
115211315: U4 spliceosomal RNA [K14278]
115212449: U4 spliceosomal RNA [K14278]
115216020: U4 spliceosomal RNA [K14278]
115217753: U4 spliceosomal RNA [K14278]
115219928: U4 spliceosomal RNA [K14278]
115220047: U4 spliceosomal RNA [K14278]
115220049: U4 spliceosomal RNA [K14278]
115223054: U4 spliceosomal RNA [K14278]
115223735: U4 spliceosomal RNA [K14278]
115228301: U4 spliceosomal RNA [K14278]
115229300: U4 spliceosomal RNA [K14278]
115229936: U4 spliceosomal RNA [K14278]
115230007: U4 spliceosomal RNA [K14278]
115230008: U4 spliceosomal RNA [K14278]
115230010: U4 spliceosomal RNA [K14278]
115230011: U4 spliceosomal RNA [K14278]
115230012: U4 spliceosomal RNA [K14278]
115230013: U4 spliceosomal RNA [K14278]
115230014: U4 spliceosomal RNA [K14278]
115230015: U4 spliceosomal RNA [K14278]
115231842: U4 spliceosomal RNA [K14278]
115214570: U5 spliceosomal RNA [K14279]
115215950: U5 spliceosomal RNA [K14279]
115224603: U5 spliceosomal RNA [K14279]
115224604: U5 spliceosomal RNA [K14279]
115224605: U5 spliceosomal RNA [K14279]
115224606: U5 spliceosomal RNA [K14279]
115224607: U5 spliceosomal RNA [K14279]
115224608: U5 spliceosomal RNA [K14279]
115224609: U5 spliceosomal RNA [K14279]
115224610: U5 spliceosomal RNA [K14279]
115224611: U5 spliceosomal RNA [K14279]
115224613: U5 spliceosomal RNA [K14279]
115226941: U5 spliceosomal RNA [K14279]
115227576: U5 spliceosomal RNA [K14279]
115231339: U5 spliceosomal RNA [K14279]
115208806: U6 spliceosomal RNA [K14280]
115208807: U6 spliceosomal RNA [K14280]
115208808: U6 spliceosomal RNA [K14280]
115208809: U6 spliceosomal RNA [K14280]
115208810: U6 spliceosomal RNA [K14280]
115208811: U6 spliceosomal RNA [K14280]
115208812: U6 spliceosomal RNA [K14280]
115208814: U6 spliceosomal RNA [K14280]
115208815: U6 spliceosomal RNA [K14280]
115208816: U6 spliceosomal RNA [K14280]
115208817: U6 spliceosomal RNA [K14280]
115208819: U6 spliceosomal RNA [K14280]
115208820: U6 spliceosomal RNA [K14280]
115208821: U6 spliceosomal RNA [K14280]
115208822: U6 spliceosomal RNA [K14280]
115208823: U6 spliceosomal RNA [K14280]
115208824: U6 spliceosomal RNA [K14280]
115208826: U6 spliceosomal RNA [K14280]
115208827: U6 spliceosomal RNA [K14280]
115208828: U6 spliceosomal RNA [K14280]
115208830: U6 spliceosomal RNA [K14280]
115208831: U6 spliceosomal RNA [K14280]
115208832: U6 spliceosomal RNA [K14280]
115208833: U6 spliceosomal RNA [K14280]
115208834: U6 spliceosomal RNA [K14280]
115208835: U6 spliceosomal RNA [K14280]
115208838: U6 spliceosomal RNA [K14280]
115208839: U6 spliceosomal RNA [K14280]
115208840: U6 spliceosomal RNA [K14280]
115208841: U6 spliceosomal RNA [K14280]
115208843: U6 spliceosomal RNA [K14280]
115208844: U6 spliceosomal RNA [K14280]
115208846: U6 spliceosomal RNA [K14280]
115208853: U6 spliceosomal RNA [K14280]
115208856: U6 spliceosomal RNA [K14280]
115208857: U6 spliceosomal RNA [K14280]
115210005: U6 spliceosomal RNA [K14280]
115210006: U6 spliceosomal RNA [K14280]
115210007: U6 spliceosomal RNA [K14280]
115210008: U6 spliceosomal RNA [K14280]
115210009: U6 spliceosomal RNA [K14280]
115210011: U6 spliceosomal RNA [K14280]
115210012: U6 spliceosomal RNA [K14280]
115210013: U6 spliceosomal RNA [K14280]
115210014: U6 spliceosomal RNA [K14280]
115210015: U6 spliceosomal RNA [K14280]
115210017: U6 spliceosomal RNA [K14280]
115210019: U6 spliceosomal RNA [K14280]
115210021: U6 spliceosomal RNA [K14280]
115210023: U6 spliceosomal RNA [K14280]
115210024: U6 spliceosomal RNA [K14280]
115210025: U6 spliceosomal RNA [K14280]
115210026: U6 spliceosomal RNA [K14280]
115210027: U6 spliceosomal RNA [K14280]
115210028: U6 spliceosomal RNA [K14280]
115210029: U6 spliceosomal RNA [K14280]
115210030: U6 spliceosomal RNA [K14280]
115210031: U6 spliceosomal RNA [K14280]
115210032: U6 spliceosomal RNA [K14280]
115210034: U6 spliceosomal RNA [K14280]
115210038: U6 spliceosomal RNA [K14280]
115210039: U6 spliceosomal RNA [K14280]
115210040: U6 spliceosomal RNA [K14280]
115210043: U6 spliceosomal RNA [K14280]
115210046: U6 spliceosomal RNA [K14280]
115210047: U6 spliceosomal RNA [K14280]
115210049: U6 spliceosomal RNA [K14280]
115210050: U6 spliceosomal RNA [K14280]
115210052: U6 spliceosomal RNA [K14280]
115210053: U6 spliceosomal RNA [K14280]
115210057: U6 spliceosomal RNA [K14280]
115210060: U6 spliceosomal RNA [K14280]
115210061: U6 spliceosomal RNA [K14280]
115211320: U6 spliceosomal RNA [K14280]
115211321: U6 spliceosomal RNA [K14280]
115211322: U6 spliceosomal RNA [K14280]
115211323: U6 spliceosomal RNA [K14280]
115211324: U6 spliceosomal RNA [K14280]
115211325: U6 spliceosomal RNA [K14280]
115211326: U6 spliceosomal RNA [K14280]
115211327: U6 spliceosomal RNA [K14280]
115211328: U6 spliceosomal RNA [K14280]
115211329: U6 spliceosomal RNA [K14280]
115211331: U6 spliceosomal RNA [K14280]
115211332: U6 spliceosomal RNA [K14280]
115211333: U6 spliceosomal RNA [K14280]
115211334: U6 spliceosomal RNA [K14280]
115211335: U6 spliceosomal RNA [K14280]
115211337: U6 spliceosomal RNA [K14280]
115211338: U6 spliceosomal RNA [K14280]
115211340: U6 spliceosomal RNA [K14280]
115211341: U6 spliceosomal RNA [K14280]
115211342: U6 spliceosomal RNA [K14280]
115211344: U6 spliceosomal RNA [K14280]
115211345: U6 spliceosomal RNA [K14280]
115211346: U6 spliceosomal RNA [K14280]
115211347: U6 spliceosomal RNA [K14280]
115211348: U6 spliceosomal RNA [K14280]
115211349: U6 spliceosomal RNA [K14280]
115211350: U6 spliceosomal RNA [K14280]
115211351: U6 spliceosomal RNA [K14280]
115211352: U6 spliceosomal RNA [K14280]
115211353: U6 spliceosomal RNA [K14280]
115211355: U6 spliceosomal RNA [K14280]
115211356: U6 spliceosomal RNA [K14280]
115211357: U6 spliceosomal RNA [K14280]
115211358: U6 spliceosomal RNA [K14280]
115211359: U6 spliceosomal RNA [K14280]
115211362: U6 spliceosomal RNA [K14280]
115211363: U6 spliceosomal RNA [K14280]
115211367: U6 spliceosomal RNA [K14280]
115211370: U6 spliceosomal RNA [K14280]
115211371: U6 spliceosomal RNA [K14280]
115211374: U6 spliceosomal RNA [K14280]
115212450: U6 spliceosomal RNA [K14280]
115212451: U6 spliceosomal RNA [K14280]
115212452: U6 spliceosomal RNA [K14280]
115212453: U6 spliceosomal RNA [K14280]
115212454: U6 spliceosomal RNA [K14280]
115212455: U6 spliceosomal RNA [K14280]
115212457: U6 spliceosomal RNA [K14280]
115212459: U6 spliceosomal RNA [K14280]
115212460: U6 spliceosomal RNA [K14280]
115212461: U6 spliceosomal RNA [K14280]
115212463: U6 spliceosomal RNA [K14280]
115212464: U6 spliceosomal RNA [K14280]
115212468: U6 spliceosomal RNA [K14280]
115212469: U6 spliceosomal RNA [K14280]
115212472: U6 spliceosomal RNA [K14280]
115212473: U6 spliceosomal RNA [K14280]
115212475: U6 spliceosomal RNA [K14280]
115213556: U6 spliceosomal RNA [K14280]
115213557: U6 spliceosomal RNA [K14280]
115213558: U6 spliceosomal RNA [K14280]
115213559: U6 spliceosomal RNA [K14280]
115213560: U6 spliceosomal RNA [K14280]
115213561: U6 spliceosomal RNA [K14280]
115213562: U6 spliceosomal RNA [K14280]
115213564: U6 spliceosomal RNA [K14280]
115213565: U6 spliceosomal RNA [K14280]
115213566: U6 spliceosomal RNA [K14280]
115213568: U6 spliceosomal RNA [K14280]
115213569: U6 spliceosomal RNA [K14280]
115213570: U6 spliceosomal RNA [K14280]
115213571: U6 spliceosomal RNA [K14280]
115213572: U6 spliceosomal RNA [K14280]
115213573: U6 spliceosomal RNA [K14280]
115213574: U6 spliceosomal RNA [K14280]
115213576: U6 spliceosomal RNA [K14280]
115213577: U6 spliceosomal RNA [K14280]
115213580: U6 spliceosomal RNA [K14280]
115213581: U6 spliceosomal RNA [K14280]
115213583: U6 spliceosomal RNA [K14280]
115213584: U6 spliceosomal RNA [K14280]
115213586: U6 spliceosomal RNA [K14280]
115213587: U6 spliceosomal RNA [K14280]
115213589: U6 spliceosomal RNA [K14280]
115213591: U6 spliceosomal RNA [K14280]
115213592: U6 spliceosomal RNA [K14280]
115213598: U6 spliceosomal RNA [K14280]
115213599: U6 spliceosomal RNA [K14280]
115213600: U6 spliceosomal RNA [K14280]
115214571: U6 spliceosomal RNA [K14280]
115214572: U6 spliceosomal RNA [K14280]
115214573: U6 spliceosomal RNA [K14280]
115214574: U6 spliceosomal RNA [K14280]
115214575: U6 spliceosomal RNA [K14280]
115214577: U6 spliceosomal RNA [K14280]
115214578: U6 spliceosomal RNA [K14280]
115214579: U6 spliceosomal RNA [K14280]
115214580: U6 spliceosomal RNA [K14280]
115214581: U6 spliceosomal RNA [K14280]
115214582: U6 spliceosomal RNA [K14280]
115214583: U6 spliceosomal RNA [K14280]
115214584: U6 spliceosomal RNA [K14280]
115214585: U6 spliceosomal RNA [K14280]
115214586: U6 spliceosomal RNA [K14280]
115214588: U6 spliceosomal RNA [K14280]
115214590: U6 spliceosomal RNA [K14280]
115214591: U6 spliceosomal RNA [K14280]
115214592: U6 spliceosomal RNA [K14280]
115214593: U6 spliceosomal RNA [K14280]
115214595: U6 spliceosomal RNA [K14280]
115214597: U6 spliceosomal RNA [K14280]
115214599: U6 spliceosomal RNA [K14280]
115214600: U6 spliceosomal RNA [K14280]
115214601: U6 spliceosomal RNA [K14280]
115215262: U6 spliceosomal RNA [K14280]
115215263: U6 spliceosomal RNA [K14280]
115215264: U6 spliceosomal RNA [K14280]
115215266: U6 spliceosomal RNA [K14280]
115215267: U6 spliceosomal RNA [K14280]
115215268: U6 spliceosomal RNA [K14280]
115215269: U6 spliceosomal RNA [K14280]
115215270: U6 spliceosomal RNA [K14280]
115215271: U6 spliceosomal RNA [K14280]
115215273: U6 spliceosomal RNA [K14280]
115215274: U6 spliceosomal RNA [K14280]
115215275: U6 spliceosomal RNA [K14280]
115215278: U6 spliceosomal RNA [K14280]
115215279: U6 spliceosomal RNA [K14280]
115215281: U6 spliceosomal RNA [K14280]
115215282: U6 spliceosomal RNA [K14280]
115215283: U6 spliceosomal RNA [K14280]
115215286: U6 spliceosomal RNA [K14280]
115215288: U6 spliceosomal RNA [K14280]
115215289: U6 spliceosomal RNA [K14280]
115215292: U6 spliceosomal RNA [K14280]
115215951: U6 spliceosomal RNA [K14280]
115215952: U6 spliceosomal RNA [K14280]
115215953: U6 spliceosomal RNA [K14280]
115215954: U6 spliceosomal RNA [K14280]
115215956: U6 spliceosomal RNA [K14280]
115215957: U6 spliceosomal RNA [K14280]
115215958: U6 spliceosomal RNA [K14280]
115215959: U6 spliceosomal RNA [K14280]
115215961: U6 spliceosomal RNA [K14280]
115215962: U6 spliceosomal RNA [K14280]
115215963: U6 spliceosomal RNA [K14280]
115215964: U6 spliceosomal RNA [K14280]
115215965: U6 spliceosomal RNA [K14280]
115215966: U6 spliceosomal RNA [K14280]
115215968: U6 spliceosomal RNA [K14280]
115215969: U6 spliceosomal RNA [K14280]
115215970: U6 spliceosomal RNA [K14280]
115215971: U6 spliceosomal RNA [K14280]
115215972: U6 spliceosomal RNA [K14280]
115215973: U6 spliceosomal RNA [K14280]
115215974: U6 spliceosomal RNA [K14280]
115215983: U6 spliceosomal RNA [K14280]
115216836: U6 spliceosomal RNA [K14280]
115216837: U6 spliceosomal RNA [K14280]
115216838: U6 spliceosomal RNA [K14280]
115216840: U6 spliceosomal RNA [K14280]
115216841: U6 spliceosomal RNA [K14280]
115216842: U6 spliceosomal RNA [K14280]
115216843: U6 spliceosomal RNA [K14280]
115216845: U6 spliceosomal RNA [K14280]
115216846: U6 spliceosomal RNA [K14280]
115216847: U6 spliceosomal RNA [K14280]
115216848: U6 spliceosomal RNA [K14280]
115216849: U6 spliceosomal RNA [K14280]
115216850: U6 spliceosomal RNA [K14280]
115216852: U6 spliceosomal RNA [K14280]
115216853: U6 spliceosomal RNA [K14280]
115216854: U6 spliceosomal RNA [K14280]
115216855: U6 spliceosomal RNA [K14280]
115216856: U6 spliceosomal RNA [K14280]
115216859: U6 spliceosomal RNA [K14280]
115216862: U6 spliceosomal RNA [K14280]
115216864: U6 spliceosomal RNA [K14280]
115216866: U6 spliceosomal RNA [K14280]
115216869: U6 spliceosomal RNA [K14280]
115217710: U6 spliceosomal RNA [K14280]
115217713: U6 spliceosomal RNA [K14280]
115217714: U6 spliceosomal RNA [K14280]
115217717: U6 spliceosomal RNA [K14280]
115217718: U6 spliceosomal RNA [K14280]
115217719: U6 spliceosomal RNA [K14280]
115217721: U6 spliceosomal RNA [K14280]
115217722: U6 spliceosomal RNA [K14280]
115217755: U6 spliceosomal RNA [K14280]
115217756: U6 spliceosomal RNA [K14280]
115217757: U6 spliceosomal RNA [K14280]
115217759: U6 spliceosomal RNA [K14280]
115217760: U6 spliceosomal RNA [K14280]
115217761: U6 spliceosomal RNA [K14280]
115217763: U6 spliceosomal RNA [K14280]
115217764: U6 spliceosomal RNA [K14280]
115218165: U6 spliceosomal RNA [K14280]
115218167: U6 spliceosomal RNA [K14280]
115218168: U6 spliceosomal RNA [K14280]
115218169: U6 spliceosomal RNA [K14280]
115218170: U6 spliceosomal RNA [K14280]
115218171: U6 spliceosomal RNA [K14280]
115218172: U6 spliceosomal RNA [K14280]
115218174: U6 spliceosomal RNA [K14280]
115218175: U6 spliceosomal RNA [K14280]
115218178: U6 spliceosomal RNA [K14280]
115218182: U6 spliceosomal RNA [K14280]
115218712: U6 spliceosomal RNA [K14280]
115218713: U6 spliceosomal RNA [K14280]
115218714: U6 spliceosomal RNA [K14280]
115218715: U6 spliceosomal RNA [K14280]
115218716: U6 spliceosomal RNA [K14280]
115218717: U6 spliceosomal RNA [K14280]
115218718: U6 spliceosomal RNA [K14280]
115218720: U6 spliceosomal RNA [K14280]
115218721: U6 spliceosomal RNA [K14280]
115218722: U6 spliceosomal RNA [K14280]
115218724: U6 spliceosomal RNA [K14280]
115219554: U6 spliceosomal RNA [K14280]
115219556: U6 spliceosomal RNA [K14280]
115219557: U6 spliceosomal RNA [K14280]
115219590: U6 spliceosomal RNA [K14280]
115219591: U6 spliceosomal RNA [K14280]
115219592: U6 spliceosomal RNA [K14280]
115219593: U6 spliceosomal RNA [K14280]
115219594: U6 spliceosomal RNA [K14280]
115219596: U6 spliceosomal RNA [K14280]
115219599: U6 spliceosomal RNA [K14280]
115219602: U6 spliceosomal RNA [K14280]
115219950: U6 spliceosomal RNA [K14280]
115219963: U6 spliceosomal RNA [K14280]
115219970: U6 spliceosomal RNA [K14280]
115219977: U6 spliceosomal RNA [K14280]
115219983: U6 spliceosomal RNA [K14280]
115219991: U6 spliceosomal RNA [K14280]
115219996: U6 spliceosomal RNA [K14280]
115220003: U6 spliceosomal RNA [K14280]
115220009: U6 spliceosomal RNA [K14280]

The pathway described above: Spliceosome - Octopus sinensis (East Asian common octopus)
KEGG pathway osn03040
Class: Genetic Information Processing > Transcription
